tRNA modification in Granulicella tundricola MP5ACTX9

Genome GCF_000178975.2 (Acidobacteriota); 33 of 67 orthologous groups present.

- DusA, tRNA-dihydrouridine synthase (COG0042; EC 1.3.1.91): ACIX9_RS17385 (WP_013581803.1, 409 aa)
- MiaA, tRNA A37 N6-isopentenylltransferase MiaA (COG0324; EC 2.5.1.75): ACIX9_RS17970 (WP_013581921.1, 318 aa)
- MiaB, tRNA A37 methylthiotransferase MiaB (COG0621; EC 2.8.4.3): ACIX9_RS05205 (WP_013579425.1, 581 aa), ACIX9_RS11740 (WP_013580706.1, 440 aa)
- TsaB, tRNA A37 threonylcarbamoyladenosine modification protein TsaB (COG1214): ACIX9_RS05870 (WP_013579558.1, 209 aa)
- TsaC, tRNA A37 threonylcarbamoyladenosine synthetase subunit TsaC/SUA5/YrdC (COG0009; EC 2.7.7.87): ACIX9_RS07430 (WP_013579862.1, 349 aa), ACIX9_RS11830 (WP_013580725.1, 214 aa)
- TsaD, tRNA A37 threonylcarbamoyltransferase TsaD (COG0533; EC 2.3.1.234): ACIX9_RS17210 (WP_013581767.1, 370 aa)
- TsaE, tRNA A37 threonylcarbamoyladenosine biosynthesis protein TsaE (COG0802): ACIX9_RS13885 (WP_013581121.1, 149 aa)
- TrmB, tRNA G46 N7-methylase TrmB (COG0220; EC 2.1.1.33): ACIX9_RS23780 (WP_013580586.1, 526 aa)
- TrmD, tRNA G37 N-methylase TrmD (COG0336; EC 2.1.1.228): ACIX9_RS10635 (WP_013580492.1, 272 aa)
- MnmA, tRNA U34 2-thiouridine synthase MnmA/TrmU, contains the PP-loop ATPase domain (COG0482; EC 2.8.1.13): ACIX9_RS04900 (WP_013579368.1, 379 aa)
- MnmE, tRNA U34 5-carboxymethylaminomethyl modifying GTPase MnmE/TrmE (COG0486): ACIX9_RS18780 (WP_013582075.1, 456 aa)
- MnmG, tRNA U34 5-carboxymethylaminomethyl modifying enzyme MnmG/GidA (COG0445): ACIX9_RS18595 (WP_013582043.1, 672 aa)
- PcnB, tRNA nucleotidyltransferase/poly(A) polymerase (COG0617; EC 2.7.7.72): ACIX9_RS07475 (WP_013579871.1, 654 aa), ACIX9_RS17215 (WP_013581769.1, 456 aa)
- QueA, S-adenosylmethionine:tRNA-ribosyltransferase-isomerase (queuine synthetase) (COG0809; EC 2.4.99.17): ACIX9_RS03670 (WP_013579126.1, 368 aa)
- QueC, 7-cyano-7-deazaguanine synthase (queuosine biosynthesis) (COG0603; EC 6.3.4.20): ACIX9_RS04165 (WP_013579228.1, 231 aa)
- QueD, 6-pyruvoyl-tetrahydropterin synthase (COG0720; EC 4.1.2.50): ACIX9_RS04255 (WP_013579246.1, 125 aa), ACIX9_RS11425 (WP_013580644.1, 141 aa), ACIX9_RS11430 (WP_013580645.1, 146 aa)
- QueE, 7-carboxy-7-deazaguanine synthase NrdG/QueE (COG0602; EC:4.3.99.3): ACIX9_RS04260 (WP_013579247.1, 227 aa)
- QueFC, NADPH-dependent 7-cyano-7-deazaguanine reductase QueF, C-terminal domain (COG0780; EC 1.7.1.13): ACIX9_RS08485 (WP_013580067.1, 139 aa)
- SpoU, tRNA G18 (ribose-2'-O)-methylase SpoU (COG0566; EC 2.1.1.34): ACIX9_RS11835 (WP_013580726.1, 263 aa), ACIX9_RS15965 (WP_013581525.1, 263 aa)
- TadA, tRNA(Arg) A34 adenosine deaminase TadA (COG0590; EC 3.5.4.33): ACIX9_RS06815 (WP_013579744.1, 292 aa), ACIX9_RS14315 (WP_013581206.1, 160 aa), ACIX9_RS21830 (WP_013573059.1, 168 aa)
- RluF, tRNA(Tyr)-35 pseudouridylate synthase RluF (COG1187): ACIX9_RS02805 (WP_013578962.1, 312 aa)
- Tgt, Queuine/archaeosine tRNA-ribosyltransferase (COG0343; EC 2.4.2.29): ACIX9_RS18105 (WP_013581950.1, 374 aa)
- TilS, tRNA(Ile)-lysidine synthase TilS/MesJ or tRNA-C32 2-thiocytidine synthase TtcA (COG0037; EC 6.3.4.19;EC 2.8.1.-): ACIX9_RS13380 (WP_232298717.1, 350 aa)
- Trm4, tRNA-C34 or C48 C5-methylase Trm4/Trm9 (COG0144; EC:2.1.1.229;EC 2.1.1.-): ACIX9_RS05690 (WP_013579522.1, 459 aa)
- TrmA, tRNA/tmRNA/rRNA uracil-C5-methylase, TrmA/RlmC/RlmD family (COG2265; EC 2.1.1.35;EC 2.1.1.189;EC 2.1.1.190): ACIX9_RS17400 (WP_013581807.1, 424 aa)
- TrmFO, Folate-dependent tRNA-U54 methylase TrmFO/GidA (COG1206; EC 2.1.1.74): ACIX9_RS04220 (WP_013579239.1, 446 aa)
- TrmJ, tRNA-C32,U32 (ribose-2'-O)-methylase TrmJ or a related methyltransferase (COG0565; EC 2.1.1.200): ACIX9_RS01470 (WP_013578697.1, 262 aa)
- CmoB, tRNA-U34 carboxymethyltransferase CmoB (COG0500; EC 2.5.1.-): ACIX9_RS24080 (WP_013581965.1, 245 aa)
- CmoM, tRNA-U34 5-carboxymethoxyuridine methylase CmoM (COG2227; EC:2.1.1.-): ACIX9_RS03140 (WP_013579026.1, 465 aa), ACIX9_RS14175 (WP_013581178.1, 200 aa)
- TapT, tRNA-U47 aminocarboxypropyltransferase TapT (COG1187; EC:2.5.1.25): ACIX9_RS02805 (WP_013578962.1, 312 aa)
- TrmR, tRNA 5-hydroxyU34 O-methylase TrmR/YrrM (COG4122; EC 2.1.1.-): ACIX9_RS15990 (WP_157477617.1, 213 aa)
- TruA, tRNA-U38,U39,U40 pseudouridine synthase TruA (COG0101; EC 5.4.99.12): ACIX9_RS08420 (WP_232298827.1, 253 aa)
- TruB, tRNA-U55 pseudouridine synthase TruB (COG0130; EC 5.4.99.25): ACIX9_RS11415 (WP_013580642.1, 294 aa)
Not found in this genome: MiaE (COG4445), TcdA (COG1179), Bud32 (COG3642), Pcc1 (COG2892), Trm11 (COG1041), MnmC (COG4121), QueG (COG1600), CCA1 (COG1746), Cgi121 (COG1617), Gcd14 (COG2519), Pus10 (COG1258), SEN2 (COG1676), SelU (COG2603), Tan1 (COG1818), Thg1 (COG4021), TiaS (COG1571), TmcA (COG1444), TmcAL (COG1323), Trl1 (COG5324), Trm5 (COG2520), Trm7 (COG0293), Dcm (COG0270), TrmK (COG2384), TrmL (COG0219), TrmN6 (COG4123), TrmO (COG1720), TrmY (COG1901), Trm1 (COG1867), Trm10 (COG2419), Trm14 (COG0116), TruD (COG0585), Tyw1 (COG0731), Tyw3 (COG1590),  (COG2117)
